Organism: Solanum lycopersicum
Source: MapMan bin assignment (PLAZA 5.0)

Genes assigned to this bin (10):
- LOC101243834 (PPPDE putative thiol peptidase family protein)
- LOC101244056 (deSI-like protein At4g17486)
- LOC101259258 (deSI-like protein At4g17486)
- LOC101244066 (PPPDE putative thiol peptidase-like protein)
- LOC101248067 (deSI-like protein At4g17486)
- LOC101267691 (deSI-like protein At4g17486)
- LOC101265568 (deSI-like protein At4g17486)
- LOC101257806 (uncharacterized LOC101257806)
- Solyc04g080030.3
- LOC101266906 (uncharacterized LOC101266906)

MapMan bin: Protein homeostasis > proteolysis > cysteine-type peptidase activities > C97-class peptidase (PPPDE)
Identifier: 19.4.1.7
Parent bin: Protein homeostasis > proteolysis > cysteine-type peptidase activities
